Transferases: transferring sulfur-containing groups (EC 2.8) in the metabolic network rhea_MYCMS of Mycoplasma mycoides subsp. mycoides SC (strain CCUG 32753 / NCTC 10114 / PG1)

- tRNA-uridine 2-sulfurtransferase: L-cysteinyl-[protein] + 2-thiouridine(34) in tRNA + diphosphate + AMP + A <=> S-sulfanyl-L-cysteinyl-[protein] + uridine(34) in tRNA + AH2 + ATP [generic compartment 1]. Genes: MSC_0447. EC 2.8.1.13
